Pathway: Thiamine metabolism - Neisseria flavescens
KEGG pathway nfv00730
Organism: Neisseria flavescens (Prokaryotes > Bacteria > Betaproteobacteria > Neisseria)
Derived from the reference map by orthology, which does not show that the pathway is active here.
Class: Metabolism > Metabolism of cofactors and vitamins

Thiamine biosynthesis, prokaryotes, AIR (+ DXP/glycine) => TMP/TPP (module M00895, partly present):
(1) Sulfur-carrier protein => Adenylyl-[sulfur-carrier protein]. Reaction R07459. No gene is listed for this step.
(2) Adenylyl-[sulfur-carrier protein] => Thiocarboxy-[sulfur-carrier protein]. Reaction R07461. No gene is listed for this step.
(3) New starting compound: Glycine => Iminoglycine. Glycine + Oxygen <=> Iminoglycine + Hydrogen peroxide (R07463, EC 1.4.3.19). Catalysed by glycine oxidase: FAH67_08230.
(4) 1-Deoxy-D-xylulose 5-phosphate + Iminoglycine + Thiocarboxy-[sulfur-carrier protein] => 2-[(2R,5Z)-2-Carboxy-4-methylthiazol-5(2H)-ylidene]ethyl phosphate. 1-Deoxy-D-xylulose 5-phosphate + Iminoglycine + Thiocarboxy-[sulfur-carrier protein] <=> 2-[(2R,5Z)-2-Carboxy-4-methylthiazol-5(2H)-ylidene]ethyl phosphate + Sulfur-carrier protein + 2 H2O (R10247, EC 2.8.1.10). Catalysed by thiazole synthase: FAH67_08305.
(5) 2-[(2R,5Z)-2-Carboxy-4-methylthiazol-5(2H)-ylidene]ethyl phosphate => 2-(2-Carboxy-4-methylthiazol-5-yl)ethyl phosphate. Reaction R09977. No gene is listed for this step.
(6) New starting compound: Aminoimidazole ribotide => 4-Amino-2-methyl-5-(phosphooxymethyl)pyrimidine. Aminoimidazole ribotide + S-Adenosyl-L-methionine <=> 4-Amino-2-methyl-5-(phosphooxymethyl)pyrimidine + 5'-Deoxyadenosine + L-Methionine + Formate + CO (R03472, EC 4.1.99.17). Catalysed by phosphomethylpyrimidine synthase: thiC (FAH67_08855).
(7) 4-Amino-2-methyl-5-(phosphooxymethyl)pyrimidine => 4-Amino-5-hydroxymethyl-2-methylpyrimidine diphosphate. ATP + 4-Amino-2-methyl-5-(phosphooxymethyl)pyrimidine <=> ADP + 4-Amino-5-hydroxymethyl-2-methylpyrimidine diphosphate (R04509, EC 2.7.4.7). Catalysed by hydroxymethylpyrimidine/phosphomethylpyrimidine kinase: thiD (FAH67_07620).
(8) 4-Amino-5-hydroxymethyl-2-methylpyrimidine diphosphate + 2-(2-Carboxy-4-methylthiazol-5-yl)ethyl phosphate => Thiamin monophosphate. 4-Amino-5-hydroxymethyl-2-methylpyrimidine diphosphate + 2-(2-Carboxy-4-methylthiazol-5-yl)ethyl phosphate <=> Thiamin monophosphate + Diphosphate + CO2 (R10712, EC 2.5.1.3). Catalysed by thiamine-phosphate pyrophosphorylase: thiE (FAH67_08315).
(9) Thiamin monophosphate => Thiamin diphosphate. ATP + Thiamin monophosphate <=> ADP + Thiamin diphosphate (R00617, EC 2.7.4.16). Catalysed by thiamine-monophosphate kinase: thiL (FAH67_06625).

Thiamine salvage pathway, HMP/HET => TMP (module M00899, partly present):
(1) 5-(2-Hydroxyethyl)-4-methylthiazole => 4-Methyl-5-(2-phosphooxyethyl)thiazole. Reaction R04448. No gene is listed for this step.
(2) New starting compound: 4-Amino-5-hydroxymethyl-2-methylpyrimidine => 4-Amino-2-methyl-5-(phosphooxymethyl)pyrimidine. ATP + 4-Amino-5-hydroxymethyl-2-methylpyrimidine <=> ADP + 4-Amino-2-methyl-5-(phosphooxymethyl)pyrimidine (R03471, EC 2.7.1.49). Catalysed by hydroxymethylpyrimidine/phosphomethylpyrimidine kinase: thiD.
(3) 4-Amino-2-methyl-5-(phosphooxymethyl)pyrimidine => 4-Amino-5-hydroxymethyl-2-methylpyrimidine diphosphate. Reaction R04509 (thiD), as in step 7 of module M00895.
(4) 4-Amino-5-hydroxymethyl-2-methylpyrimidine diphosphate + 4-Methyl-5-(2-phosphooxyethyl)thiazole => Thiamin monophosphate. 4-Amino-5-hydroxymethyl-2-methylpyrimidine diphosphate + 4-Methyl-5-(2-phosphooxyethyl)thiazole <=> Diphosphate + Thiamin monophosphate (R03223, EC 2.5.1.3). Catalysed by thiamine-phosphate pyrophosphorylase: thiE.

Further reactions:
  Thiamin monophosphate => Thiamine. Thiamin monophosphate + H2O <=> Thiamine + Orthophosphate (R02135, EC 3.1.3.100). Catalysed by ribosome biogenesis GTPase / thiamine phosphate phosphatase: rsgA (FAH67_09370).
  Thiamin diphosphate => Thiamin monophosphate. Thiamin diphosphate + H2O <=> Thiamin monophosphate + Orthophosphate (R00615, EC 3.6.1.-). Catalysed by ribosome biogenesis GTPase / thiamine phosphate phosphatase: rsgA.
  Thiamin diphosphate => Thiamin triphosphate. Thiamin diphosphate + ADP <=> Thiamin triphosphate + AMP (R11319, EC 2.7.4.3). Catalysed by adenylate kinase: FAH67_02415.
  D-Glyceraldehyde 3-phosphate + Pyruvate => 1-Deoxy-D-xylulose 5-phosphate. Pyruvate + D-Glyceraldehyde 3-phosphate <=> 1-Deoxy-D-xylulose 5-phosphate + CO2 (R05636, EC 2.2.1.7). Catalysed by 1-deoxy-D-xylulose-5-phosphate synthase: FAH67_00045.
  [Enzyme]-cysteine + L-Cysteine => [Enzyme]-S-sulfanylcysteine. [Enzyme]-cysteine + L-Cysteine <=> [Enzyme]-S-sulfanylcysteine + L-Alanine (R07460, EC 2.8.1.7). Catalysed by cysteine desulfurase: iscS (FAH67_03430).
